Prephenate biosynthesis in Thermosinus thermophiluss DSM 23256

Class: Metabolic intermediate biosynthesis. Proteins placed by automatic annotation (unreviewed entries).

Sub-pathway: prephenate from chorismate
Step 1 of 1: chorismate mutase (EC 5.4.99.5). Genes: SAMN05660235_00425 (A0A1G7IB66)
  chorismate = prephenate [RHEA:13897]
